CDP-diacylglycerol biosynthesis in Phaeoacremonium minimum UCRPA7

Class: Phospholipid metabolism. Proteins placed by automatic annotation (unreviewed entries).

Sub-pathway: CDP-diacylglycerol from sn-glycerol 3-phosphate
Step 3 of 3: phosphatidate cytidylyltransferase (EC 2.7.7.41). Genes: UCRPA7_4343 (R8BLD7)
  a 1,2-diacyl-sn-glycero-3-phosphate + CTP + H(+) = a CDP-1,2-diacyl-sn-glycerol + diphosphate [RHEA:16229]

Not placed at a step:
Other members. Genes: UCRPA7_3343 (R8BP23)
